# Phytohormone action > gibberellin > modification and degradation > gibberellin 2-oxidase (Ga2-Ox)

Organism: Glycine max
Source: MapMan bin assignment (MapMan store resource 533)

Genes assigned to this bin (14):
- GA2OX10 (gibberellin 2-beta-dioxygenase 10)
- GA2OX3 (gibberellin 2-beta-dioxygenase 3)
- GA2OX5 (gibberellin 2-beta-dioxygenase 5)
- GA2OX6 (gibberellin 2-beta-dioxygenase 6)
- GA2OX7 (gibberellin 2-beta-dioxygenase 7)
- GA2OX8 (gibberellin 2-beta-dioxygenase 8)
- glyma.15g248400
- LOC100776094 (gibberellin 2-beta-dioxygenase)
- LOC100777233 (gibberellin 2-beta-dioxygenase 2)
- LOC100783917 (gibberellin 2-beta-dioxygenase 2)
- LOC100796690 (gibberellin 2-beta-dioxygenase 2)
- LOC100811043 (gibberellin 2-beta-dioxygenase 2)
- LOC100816206 (gibberellin 2-beta-dioxygenase 2)
- LOC102661568 (gibberellin 2-beta-dioxygenase)

Identifier: 11.6.3.4
Parent bin: Phytohormone action > gibberellin > modification and degradation
